Organism: Cenchrus purpureus
Source: MapMan bin assignment (PLAZA 5.0)

Genes assigned to this bin (5):
GWHGAORA023846, GWHGAORA061547, GWHGAORA023132, GWHGAORA059281, GWHGAORA023145

MapMan bin: Lipid metabolism > fatty acid biosynthesis > acetyl-CoA generation > plastidial acetyl-CoA synthetase
Identifier: 5.1.2.3
Parent bin: Lipid metabolism > fatty acid biosynthesis > acetyl-CoA generation
